Organism: Rhodohalobacter barkolensis. Proteins placed by automatic annotation (unreviewed entries).

Sub-pathway: L-cysteine from L-serine
Step 2 of 2: cysteine synthase (EC 2.5.1.47). Genes: cysM (CWD77_14260, A0A2N0VEF4)
  O-acetyl-L-serine + hydrogen sulfide = L-cysteine + acetate [RHEA:14829]

Pathway: L-cysteine biosynthesis (amino-acid biosynthesis) in Rhodohalobacter barkolensis.
